A KEGG organism pathway
Organism: Chloracidobacterium thermophilum (Prokaryotes > Bacteria > Acidobacteriota > Chloracidobacterium)
The steps and any description are KEGG's general ones. This genome's genes are matched to them by orthology.

[Reaction sequence 1]
1. Tetrahydrofolate <=> 5,10-Methylenetetrahydrofolate. 5,10-Methylenetetrahydrofolate + Glycine + H2O <=> Tetrahydrofolate + L-Serine (R00945, EC 2.1.2.1). Catalysed by glycine hydroxymethyltransferase: Cabther_A1192.
2. 5,10-Methylenetetrahydrofolate <=> 5,10-Methenyltetrahydrofolate. 5,10-Methylenetetrahydrofolate + NADP+ <=> 5,10-Methenyltetrahydrofolate + NADPH (R01220, EC 1.5.1.5). Catalysed by methylenetetrahydrofolate dehydrogenase (NADP+) / methenyltetrahydrofolate cyclohydrolase: Cabther_A0314.
3. 5,10-Methenyltetrahydrofolate <=> 10-Formyltetrahydrofolate. 5,10-Methenyltetrahydrofolate + H2O <=> 10-Formyltetrahydrofolate + H+ (R01655, EC 3.5.4.9). Catalysed by methylenetetrahydrofolate dehydrogenase (NADP+) / methenyltetrahydrofolate cyclohydrolase: Cabther_A0314.
4. 10-Formyltetrahydrofolate <=> Tetrahydrofolate. Tetrahydrofolate + Formate + ATP <=> ADP + Orthophosphate + 10-Formyltetrahydrofolate (R00943, EC 6.3.4.3). Catalysed by formate--tetrahydrofolate ligase: Cabther_A1972.

[Further reactions]
* 5-Methyltetrahydrofolate <=> Tetrahydrofolate. 5-Methyltetrahydrofolate + L-Homocysteine <=> Tetrahydrofolate + L-Methionine (R00946, EC 2.1.1.13). Catalysed by 5-methyltetrahydrofolate--homocysteine methyltransferase: Cabther_B0129; methionine synthase / methylenetetrahydrofolate reductase (NADH): Cabther_A0222.
* Tetrahydrofolate <=> 5,10-Methylenetetrahydrofolate. [Protein]-S8-aminomethyldihydrolipoyllysine + Tetrahydrofolate <=> Dihydrolipoylprotein + 5,10-Methylenetetrahydrofolate + Ammonia (R04125, EC 2.1.2.10). Catalysed by glycine cleavage system T protein (aminomethyltransferase): Cabther_A0634.
* 5,10-Methylenetetrahydrofolate => 5-Methyltetrahydrofolate. 5-Methyltetrahydrofolate + NAD+ <=> 5,10-Methylenetetrahydrofolate + NADH + H+ (R07168, EC 1.5.1.54). Catalysed by methionine synthase / methylenetetrahydrofolate reductase (NADH): Cabther_A0222.
* 5,10-Methenyltetrahydrofolate => Folinic acid. Folinic acid <=> 5,10-Methenyltetrahydrofolate + H2O (R02300, EC 2.1.2.10). Catalysed by glycine cleavage system T protein (aminomethyltransferase): Cabther_A0634.
* Folinic acid => 5,10-Methenyltetrahydrofolate. ATP + Folinic acid + H+ <=> ADP + Orthophosphate + 5,10-Methenyltetrahydrofolate (R02301, EC 6.3.3.2). Catalysed by glutamate formiminotransferase / 5-formyltetrahydrofolate cyclo-ligase: Cabther_A1910.
* 5-Formiminotetrahydrofolate <=> Tetrahydrofolate. 5-Formiminotetrahydrofolate + L-Glutamate <=> Tetrahydrofolate + N-Formimino-L-glutamate (R02287, EC 2.1.2.5). Catalysed by glutamate formiminotransferase / 5-formyltetrahydrofolate cyclo-ligase: Cabther_A1910.
* 5,10-Methenyltetrahydrofolate => Tetrahydrofolate. 5'-Phosphoribosylglycinamide + 5,10-Methenyltetrahydrofolate + H2O <=> 5'-Phosphoribosyl-N-formylglycinamide + Tetrahydrofolate (R04326, EC 2.1.2.2). Catalysed by phosphoribosylglycinamide formyltransferase 1: Cabther_A0367.
* Folinic acid => Tetrahydrofolate. Folinic acid + L-Glutamate <=> Tetrahydrofolate + N-Formyl-L-glutamate (R03189, EC 2.1.2.5). Catalysed by glutamate formiminotransferase / 5-formyltetrahydrofolate cyclo-ligase: Cabther_A1910.
* 10-Formyltetrahydrofolate => Tetrahydrofolate. L-Methionyl-tRNA + 10-Formyltetrahydrofolate <=> Tetrahydrofolate + N-Formylmethionyl-tRNA (R03940, EC 2.1.2.9). Catalysed by methionyl-tRNA formyltransferase: Cabther_A1516.
* 10-Formyltetrahydrofolate <=> Tetrahydrofolate. 10-Formyltetrahydrofolate + 5'-Phosphoribosylglycinamide <=> Tetrahydrofolate + 5'-Phosphoribosyl-N-formylglycinamide (R04325, EC 2.1.2.2). Catalysed by phosphoribosylglycinamide formyltransferase 1: Cabther_A0367.
* 10-Formyltetrahydrofolate <=> Tetrahydrofolate. 10-Formyltetrahydrofolate + 1-(5'-Phosphoribosyl)-5-amino-4-imidazolecarboxamide <=> Tetrahydrofolate + 1-(5'-Phosphoribosyl)-5-formamido-4-imidazolecarboxamide (R04560, EC 2.1.2.3). Catalysed by phosphoribosylaminoimidazolecarboxamide formyltransferase / IMP cyclohydrolase: Cabther_A0516.

Name of this pathway: One carbon pool by folate - Chloracidobacterium thermophilum
KEGG pathway ctm00670
Class: Metabolism > Metabolism of cofactors and vitamins

[Modules complete in this genome]
* C1-unit interconversion, prokaryotes (M00140)
* Glycine cleavage system (M00621)
